Chorismate biosynthesis in Flavobacterium limnosediminis JC2902

Class: Metabolic intermediate biosynthesis. Proteins placed by automatic annotation (unreviewed entries).

Sub-pathway: chorismate from D-erythrose 4-phosphate and phosphoenolpyruvate
Step 3 of 7: 3-dehydroquinate dehydratase (EC 4.2.1.10). Genes: aroQ (FLJC2902T_22970, V6SL18)
  3-dehydroquinate = 3-dehydroshikimate + H2O [RHEA:21096]
Step 5 of 7: shikimate kinase (EC 2.7.1.71). Genes: aroK (FLJC2902T_23830, V6SKB1)
  shikimate + ATP = 3-phosphoshikimate + ADP + H(+) [RHEA:13121]
Step 6 of 7: 3-phosphoshikimate 1-carboxyvinyltransferase (EC 2.5.1.19). Genes: aroA (FLJC2902T_00280, V6SS81)
  3-phosphoshikimate + phosphoenolpyruvate = 5-O-(1-carboxyvinyl)-3-phosphoshikimate + phosphate [RHEA:21256]
Step 7 of 7: chorismate synthase (EC 4.2.3.5). Genes: aroC (FLJC2902T_15290, V6SP29)
  5-O-(1-carboxyvinyl)-3-phosphoshikimate = chorismate + phosphate [RHEA:21020]
